Organism: Desulforamulus ruminis DSM 2154. Proteins placed by automatic annotation (unreviewed entries).

Sub-pathway: 5-phospho-alpha-D-ribose 1-diphosphate from D-ribose 5-phosphate (route I)
Step 1 of 1: ribose-phosphate diphosphokinase (EC 2.7.6.1). Genes: prs (Desru_0169, F6DMR0)
  D-ribose 5-phosphate + ATP = 5-phospho-alpha-D-ribose 1-diphosphate + AMP + H(+) [RHEA:15609]

Not placed at a step:
Member: phosphopentomutase (EC 5.4.2.7). Genes: deoB (Desru_3031, F6DTR8)
  alpha-D-ribose 1-phosphate = D-ribose 5-phosphate [RHEA:18793]
  2-deoxy-alpha-D-ribose 1-phosphate = 2-deoxy-D-ribose 5-phosphate [RHEA:27658]

Pathway: 5-phospho-alpha-D-ribose 1-diphosphate biosynthesis (metabolic intermediate biosynthesis) in Desulforamulus ruminis DSM 2154.
